MapMan bin: Protein biosynthesis > ribosome biogenesis > large ribosomal subunit (LSU) > LSU processome > pre-60S ribosomal subunit nuclear assembly > ARPF2-ARRS1 assembly complex
Species: Zea mays
Database: MapMan bin assignment (MapMan store resource 537)
Identifier: 17.1.2.2.1.11
Parent bin: Protein biosynthesis > ribosome biogenesis > large ribosomal subunit (LSU) > LSU processome > pre-60S ribosomal subunit nuclear assembly
Child terms with annotated genes: Protein biosynthesis > ribosome biogenesis > large ribosomal subunit (LSU) > LSU processome > pre-60S ribosomal subunit nuclear assembly > ARPF2-ARRS1 assembly complex > component ARPF2 (2); Protein biosynthesis > ribosome biogenesis > large ribosomal subunit (LSU) > LSU processome > pre-60S ribosomal subunit nuclear assembly > ARPF2-ARRS1 assembly complex > component ARRS1 (2)

Protein biosynthesis > ribosome biogenesis > large ribosomal subunit (LSU) > LSU processome > pre-60S ribosomal subunit nuclear assembly > ARPF2-ARRS1 assembly complex > component ARPF2 (2):
LOC100282857 LOC100381340

Protein biosynthesis > ribosome biogenesis > large ribosomal subunit (LSU) > LSU processome > pre-60S ribosomal subunit nuclear assembly > ARPF2-ARRS1 assembly complex > component ARRS1 (2):
LOC103634879, LOC100192946
